Starch biosynthesis in Vitis vinifera

Class: Glycan biosynthesis. Proteins placed by automatic annotation (unreviewed entries).

Member: glucose-1-phosphate adenylyltransferase (EC 2.7.7.27). Genes: VIT_12s0057g01480 (D7TDB6), VIT_18s0001g12840 (E0CQG1), VIT_07s0005g02800 (F6HZG9), VIT_03s0038g04570 (F6I0L5)
  alpha-D-glucose 1-phosphate + ATP + H(+) = ADP-alpha-D-glucose + diphosphate [RHEA:12120]
Member: starch synthase (EC 2.4.1.21). Genes: B2ZGM8, B2ZGN0, VIT_10s0003g02880 (D7TK12), VIT_07s0205g00090 (F6GYY8), VIT_14s0108g00940 (F6H5U3), VIT_16s0098g01780 (F6H795), VIT_10s0116g01730 (F6H7M0), VIT_11s0065g00150 (F6H9N8)
  [(1->4)-alpha-D-glucosyl](n) + ADP-alpha-D-glucose = [(1->4)-alpha-D-glucosyl](n+1) + ADP + H(+) [RHEA:18189]
Other members. Genes: VIT_19s0090g00920 (D7T813), VIT_08s0007g03750 (D7TJ35), VIT_15s0048g02600 (D7U828), VIT_18s0001g00060 (E0CQR2), VIT_02s0025g02790 (F6HU86), VIT_05s0020g02880 (A0ACM8QP21)
